umbelliferone biosynthesis

Organism: Rosa chinensis
Source: RchinensisCyc enzyme list, placed on PMN pathways by enzyme name (computationally predicted pathway/genome database)

Reaction steps:
1. 4-coumarate + coenzyme A + ATP => (E)-4-coumaroyl-CoA + AMP + diphosphate (EC 6.2.1.12; 4-COUMARATE--COA-LIGASE-RXN)
   enzyme: 4-coumarate--CoA ligase, encoded by RcHm_v2.0_Chr5g0057231, RcHm_v2.0_Chr5g0057421, RcHm_v2.0_Chr5g0057431, RcHm_v2.0_Chr5g0057541, RcHm_v2.0_Chr5g0057631, RcHm_v2.0_Chr1g0384231, RcHm_v2.0_Chr7g0218731, RcHm_v2.0_Chr2g0131501, RcHm_v2.0_Chr6g0304091, RcHm_v2.0_Chr3g0488561, RcHm_v2.0_Chr3g0488571, RcHm_v2.0_Chr4g0402711
2. (E)-4-coumaroyl-CoA + 2-oxoglutarate + dioxygen => 2,4-dihydroxycinnamoyl-CoA + succinate + CO2 (EC 1.14.11; RXN-12963)
   enzyme: 4-coumaroyl 2-hydroxylase, encoded by RcHm_v2.0_Chr5g0083081, RcHm_v2.0_Chr3g0494961, RcHm_v2.0_Chr7g0181041
3. 2,4-dihydroxycinnamoyl-CoA => umbelliferone + coenzyme A (RXN-12965; spontaneous)

Genes (15): RcHm_v2.0_Chr5g0057231, RcHm_v2.0_Chr5g0057421, RcHm_v2.0_Chr5g0057431, RcHm_v2.0_Chr5g0057541, RcHm_v2.0_Chr5g0057631, RcHm_v2.0_Chr1g0384231, RcHm_v2.0_Chr7g0218731, RcHm_v2.0_Chr2g0131501, RcHm_v2.0_Chr6g0304091, RcHm_v2.0_Chr3g0488561, RcHm_v2.0_Chr3g0488571, RcHm_v2.0_Chr4g0402711, RcHm_v2.0_Chr5g0083081, RcHm_v2.0_Chr3g0494961, RcHm_v2.0_Chr7g0181041

Identifier: PWY-6982
Pathway class: Coumarins Biosynthesis
Linked pathways: 4-coumarate -> phenylpropanoid biosynthesis, initial reactions
Evidence in the reference record: computational

Summary (from the reference record of this pathway):
Umbelliferone is a coumarin found in all higher plants and an important intermediate in the synthesis of more complex derivatives, such as poly-hydroxylated/methoxylated/prenylated coumarins, furanocoumarins and pyranocoumarins. Early tracer experiments performed with Anthoxanthum nitens (vanilla grass) and Melilotus officinalis [PMID 13805037] and with Lavandula angustifolia (lavender) [PMID 13873722] showed that cinnamate is incorporated into coumarin and 7-hydroxycoumarins and that para-hydroxylation was a prerequisite for ortho-hydroxylation. These observations lead to proposing that umbelliferone is formed after the ortho-hydroxylation of 4-coumarate that leads to synthesis of 2,4-dihydroxycinnamate, and that the latter is subsequently transformed into umbelliferone by the spontaneous closure of the lactone ring, which occurs under acidic or neutral conditions (reviewed in ). 4-coumaroyl 2'-hydroxylase, a 2-oxoglutarate-dependent dioxygenase enzyme that catalyzes this hydroxylation, was identified much later from the common rue, Ruta graveolens [PMID 22168819]. The purified enzyme could not accept 4-coumarate, but catalyzed the hydroxylation of the activated form 4-coumaroyl-CoA, producing 2,4-dihydroxycinnamate which undergoes spontaneous lactonization to form umbelliferone. The same enzyme can also hydroxylate 6'-hydroxyferuloyl-CoA, forming 6'-hydroxyferuloyl-CoA that lactonizes spontaneously to form scopoletin [PMID 22168819] (see scopoletin biosynthesis). and
